Organism: Pseudomonas syringae. Proteins placed by automatic annotation (unreviewed entries).

Sub-pathway: L-histidine from 5-phospho-alpha-D-ribose 1-diphosphate
Step 1 of 9: ATP phosphoribosyltransferase (EC 2.4.2.17). Genes: hisG (IV01_16125, A0A085VFS1)
  1-(5-phospho-beta-D-ribosyl)-ATP + diphosphate = 5-phospho-alpha-D-ribose 1-diphosphate + ATP [RHEA:18473]
Step 2 of 9: phosphoribosyl-ATP diphosphatase (EC 3.6.1.31). Genes: hisE (IV01_10560, A0A085VKX8)
  1-(5-phospho-beta-D-ribosyl)-ATP + H2O = 1-(5-phospho-beta-D-ribosyl)-5'-AMP + diphosphate + H(+) [RHEA:22828]
Step 3 of 9: phosphoribosyl-AMP cyclohydrolase (EC 3.5.4.19); phosphoribosyl-ATP diphosphatase (EC 3.6.1.31). Genes: hisI (IV01_10555, A0A085VKX7)
  1-(5-phospho-beta-D-ribosyl)-5'-AMP + H2O = 1-(5-phospho-beta-D-ribosyl)-5-[(5-phospho-beta-D-ribosylamino)methylideneamino]imidazole-4-carboxamide [RHEA:20049]
  1-(5-phospho-beta-D-ribosyl)-ATP + H2O = 1-(5-phospho-beta-D-ribosyl)-5'-AMP + diphosphate + H(+) [RHEA:22828]
Step 4 of 9: 1-(5-phosphoribosyl)-5-[(5-phosphoribosylamino)methylideneamino]imidazole-4-carboxamide isomerase (EC 5.3.1.16). Genes: hisA (IV01_15260, A0A085VGY9)
  1-(5-phospho-beta-D-ribosyl)-5-[(5-phospho-beta-D-ribosylamino)methylideneamino]imidazole-4-carboxamide = 5-[(5-phospho-1-deoxy-D-ribulos-1-ylimino)methylamino]-1-(5-phospho-beta-D-ribosyl)imidazole-4-carboxamide [RHEA:15469]
Step 5 of 9: imidazole glycerol-phosphate synthase (EC 4.3.2.10). Genes: hisF (IV01_15255, A0A085VGY8)
  5-[(5-phospho-1-deoxy-D-ribulos-1-ylimino)methylamino]-1-(5-phospho-beta-D-ribosyl)imidazole-4-carboxamide + L-glutamine = D-erythro-1-(imidazol-4-yl)glycerol 3-phosphate + 5-amino-1-(5-phospho-beta-D-ribosyl)imidazole-4-carboxamide + L-glutamate + H(+) [RHEA:24793]
Step 5 of 9: imidazole glycerol-phosphate synthase (EC 4.3.2.10); glutaminase (EC 3.5.1.2). Genes: hisH (IV01_15270, A0A085VGZ1)
  5-[(5-phospho-1-deoxy-D-ribulos-1-ylimino)methylamino]-1-(5-phospho-beta-D-ribosyl)imidazole-4-carboxamide + L-glutamine = D-erythro-1-(imidazol-4-yl)glycerol 3-phosphate + 5-amino-1-(5-phospho-beta-D-ribosyl)imidazole-4-carboxamide + L-glutamate + H(+) [RHEA:24793]
  L-glutamine + H2O = L-glutamate + NH4(+) [RHEA:15889]
Step 6 of 9: imidazoleglycerol-phosphate dehydratase (EC 4.2.1.19). Genes: hisB (IV01_15275, A0A085VGZ2)
  D-erythro-1-(imidazol-4-yl)glycerol 3-phosphate = 3-(imidazol-4-yl)-2-oxopropyl phosphate + H2O [RHEA:11040]
Step 7 of 9: histidinol-phosphate transaminase (EC 2.6.1.9). Genes: hisC (IV01_16135, A0A085VFS3), hisC (IV01_09995, A0A085VL17)
  L-histidinol phosphate + 2-oxoglutarate = 3-(imidazol-4-yl)-2-oxopropyl phosphate + L-glutamate [RHEA:23744]
Step 9 of 9: histidinol dehydrogenase (EC 1.1.1.23). Genes: hisD (IV01_16130, A0A085VFS2)
  L-histidinol + 2 NAD(+) + H2O = L-histidine + 2 NADH + 3 H(+) [RHEA:20641]

Not placed at a step:
Other members. Genes: hisZ (IV01_23140, A0A085V9A4)

Pathway: L-histidine biosynthesis (amino-acid biosynthesis) in Pseudomonas syringae.
